Pathway: Valine, leucine and isoleucine degradation - Bacillus albus
KEGG pathway balu00280
Organism: Bacillus albus (Prokaryotes > Bacteria > Bacilli > Bacillus)
Projected from a reference pathway through KEGG orthologs, so not all of it need apply to this organism.
Class: Metabolism > Amino acid metabolism

[Leucine degradation, leucine => acetoacetate + acetyl-CoA (module M00036, partly present)]
Step 1: L-Leucine <=> 4-Methyl-2-oxopentanoate. L-Leucine + 2-Oxoglutarate <=> 4-Methyl-2-oxopentanoate + L-Glutamate (R01090, EC 2.6.1.42). Catalysed by branched-chain amino acid aminotransferase: ilvE (QRY64_09405), ilvE (QRY64_11340).
Step 2: 4-Methyl-2-oxopentanoate + Enzyme N6-(lipoyl)lysine => [Dihydrolipoyllysine-residue (2-methylpropanoyl)transferase] S-(3-methylbutanoyl)dihydrolipoyllysine. 4-Methyl-2-oxopentanoate + Thiamin diphosphate <=> 3-Methyl-1-hydroxybutyl-ThPP + CO2 (R07601, EC 1.2.4.4). Catalysed by 2-oxoisovalerate dehydrogenase E1 component subunit alpha: bfmBAA (QRY64_23730); 2-oxoisovalerate dehydrogenase E1 component subunit beta: bfmBAB (QRY64_23725). Then: 3-Methyl-1-hydroxybutyl-ThPP + Enzyme N6-(lipoyl)lysine <=> [Dihydrolipoyllysine-residue (2-methylpropanoyl)transferase] S-(3-methylbutanoyl)dihydrolipoyllysine + Thiamin diphosphate (R07602, EC 1.2.4.4). Catalysed by 2-oxoisovalerate dehydrogenase E1 component subunit alpha: bfmBAA; 2-oxoisovalerate dehydrogenase E1 component subunit beta: bfmBAB.
Step 3: [Dihydrolipoyllysine-residue (2-methylpropanoyl)transferase] S-(3-methylbutanoyl)dihydrolipoyllysine => 3-Methylbutanoyl-CoA + Enzyme N6-(dihydrolipoyl)lysine. 3-Methylbutanoyl-CoA + Enzyme N6-(dihydrolipoyl)lysine <=> CoA + [Dihydrolipoyllysine-residue (2-methylpropanoyl)transferase] S-(3-methylbutanoyl)dihydrolipoyllysine (R04097, EC 2.3.1.168). Catalysed by 2-oxoisovalerate dehydrogenase E2 component (dihydrolipoyl transacylase): QRY64_23720.
Step 4: Enzyme N6-(dihydrolipoyl)lysine => Enzyme N6-(lipoyl)lysine. Enzyme N6-(dihydrolipoyl)lysine + NAD+ <=> Enzyme N6-(lipoyl)lysine + NADH + H+ (R07618, EC 1.8.1.4). Catalysed by dihydrolipoyl dehydrogenase: lpdA (QRY64_15700), lpdA (QRY64_22735), lpdA (QRY64_23735).
Step 5: From the product of step 3: 3-Methylbutanoyl-CoA => 3-Methylcrotonyl-CoA. Reaction R04095. No gene is listed for this step.
Step 6: 3-Methylcrotonyl-CoA => 3-Methylglutaconyl-CoA. Reaction R04138. No gene is listed for this step.
Step 7: 3-Methylglutaconyl-CoA <=> (S)-3-Hydroxy-3-methylglutaryl-CoA. Reaction R02085. No gene is listed for this step.
Step 8: (S)-3-Hydroxy-3-methylglutaryl-CoA => Acetoacetate. (S)-3-Hydroxy-3-methylglutaryl-CoA <=> Acetyl-CoA + Acetoacetate (R01360, EC 4.1.3.4). Catalysed by hydroxymethylglutaryl-CoA lyase: mvaB (QRY64_14800).

[Further reactions]
- (S)-Methylmalonyl-CoA <=> (R)-Methylmalonyl-CoA. (R)-Methylmalonyl-CoA <=> (S)-Methylmalonyl-CoA (R02765, EC 5.1.99.1). Catalysed by methylmalonyl-CoA/ethylmalonyl-CoA epimerase: QRY64_11685.
- L-Leucine <=> 4-Methyl-2-oxopentanoate. L-Leucine + H2O + NAD+ <=> 4-Methyl-2-oxopentanoate + Ammonia + NADH + H+ (R01088, EC 1.4.1.9). Catalysed by leucine dehydrogenase: QRY64_23745.
- 3-Methyl-2-oxobutanoic acid + Thiamin diphosphate => 2-Methyl-1-hydroxypropyl-ThPP. 3-Methyl-2-oxobutanoic acid + Thiamin diphosphate <=> 2-Methyl-1-hydroxypropyl-ThPP + CO2 (R07599, EC 1.2.4.4). Catalysed by 2-oxoisovalerate dehydrogenase E1 component subunit alpha: bfmBAA; 2-oxoisovalerate dehydrogenase E1 component subunit beta: bfmBAB.
- 2-Methyl-1-hydroxypropyl-ThPP + Enzyme N6-(lipoyl)lysine <=> [Dihydrolipoyllysine-residue (2-methylpropanoyl)transferase] S-(2-methylpropanoyl)dihydrolipoyllysine + Thiamin diphosphate (R07600, EC 1.2.4.4). Catalysed by 2-oxoisovalerate dehydrogenase E1 component subunit alpha: bfmBAA; 2-oxoisovalerate dehydrogenase E1 component subunit beta: bfmBAB.
- (S)-3-Methyl-2-oxopentanoic acid + Thiamin diphosphate => 2-Methyl-1-hydroxybutyl-ThPP. (S)-3-Methyl-2-oxopentanoic acid + Thiamin diphosphate <=> 2-Methyl-1-hydroxybutyl-ThPP + CO2 (R07603, EC 1.2.4.4). Catalysed by 2-oxoisovalerate dehydrogenase E1 component subunit alpha: bfmBAA; 2-oxoisovalerate dehydrogenase E1 component subunit beta: bfmBAB.
- Enzyme N6-(lipoyl)lysine + 2-Methyl-1-hydroxybutyl-ThPP => [Dihydrolipoyllysine-residue (2-methylpropanoyl)transferase] S-(2-methylbutanoyl)dihydrolipoyllysine + Thiamin diphosphate. 2-Methyl-1-hydroxybutyl-ThPP + Enzyme N6-(lipoyl)lysine <=> [Dihydrolipoyllysine-residue (2-methylpropanoyl)transferase] S-(2-methylbutanoyl)dihydrolipoyllysine + Thiamin diphosphate (R07604, EC 1.2.4.4). Catalysed by 2-oxoisovalerate dehydrogenase E1 component subunit alpha: bfmBAA; 2-oxoisovalerate dehydrogenase E1 component subunit beta: bfmBAB.
- [Dihydrolipoyllysine-residue (2-methylpropanoyl)transferase] S-(2-methylbutanoyl)dihydrolipoyllysine => (S)-2-Methylbutanoyl-CoA + Enzyme N6-(dihydrolipoyl)lysine. (S)-2-Methylbutanoyl-CoA + Enzyme N6-(dihydrolipoyl)lysine <=> CoA + [Dihydrolipoyllysine-residue (2-methylpropanoyl)transferase] S-(2-methylbutanoyl)dihydrolipoyllysine (R03174, EC 2.3.1.168). Catalysed by 2-oxoisovalerate dehydrogenase E2 component (dihydrolipoyl transacylase): QRY64_23720.
- (S)-2-Methylbutanoyl-CoA => 2-Methylbut-2-enoyl-CoA. (S)-2-Methylbutanoyl-CoA + Acceptor <=> 2-Methylbut-2-enoyl-CoA + Reduced acceptor (R03172, EC 1.3.8.1). Catalysed by butyryl-CoA dehydrogenase: acdA (QRY64_29495).
- 2-Methylacetoacetyl-CoA => Propanoyl-CoA + Acetyl-CoA. Propanoyl-CoA + Acetyl-CoA <=> CoA + 2-Methylacetoacetyl-CoA (R00927, EC 2.3.1.16). Catalysed by acetyl-CoA acyltransferase: QRY64_27940.
- Acetyl-CoA <=> Acetoacetyl-CoA. 2 Acetyl-CoA <=> CoA + Acetoacetyl-CoA (R00238, EC 2.3.1.16, 2.3.1.9). Catalysed by acetyl-CoA C-acetyltransferase: QRY64_20755, QRY64_23025, QRY64_29510; acetyl-CoA acyltransferase: QRY64_27940.
- [Dihydrolipoyllysine-residue (2-methylpropanoyl)transferase] S-(2-methylpropanoyl)dihydrolipoyllysine => 2-Methylpropanoyl-CoA + Enzyme N6-(dihydrolipoyl)lysine. 2-Methylpropanoyl-CoA + Enzyme N6-(dihydrolipoyl)lysine <=> CoA + [Dihydrolipoyllysine-residue (2-methylpropanoyl)transferase] S-(2-methylpropanoyl)dihydrolipoyllysine (R02662, EC 2.3.1.168). Catalysed by 2-oxoisovalerate dehydrogenase E2 component (dihydrolipoyl transacylase): QRY64_23720.
- 2-Methylpropanoyl-CoA => 2-Methylprop-2-enoyl-CoA. 2-Methylpropanoyl-CoA + Acceptor <=> 2-Methylprop-2-enoyl-CoA + Reduced acceptor (R02661, EC 1.3.8.1). Catalysed by butyryl-CoA dehydrogenase: acdA.
- (S)-3-Hydroxyisobutyrate <=> (S)-Methylmalonate semialdehyde. (S)-3-Hydroxyisobutyrate + NAD+ <=> (S)-Methylmalonate semialdehyde + NADH + H+ (R05066, EC 1.1.1.31). Catalysed by 3-hydroxyisobutyrate dehydrogenase: QRY64_14010.
- (S)-Methylmalonate semialdehyde => Methylmalonate. (S)-Methylmalonate semialdehyde + NAD+ + H2O <=> Methylmalonate + NADH + H+ (R03869, EC 1.2.1.3). Catalysed by aldehyde dehydrogenase (NAD+): QRY64_08855, QRY64_16255, dhaS (QRY64_20385).
- L-Valine <=> 3-Methyl-2-oxobutanoic acid. L-Valine + 2-Oxoglutarate <=> 3-Methyl-2-oxobutanoic acid + L-Glutamate (R01214, EC 2.6.1.42). Catalysed by branched-chain amino acid aminotransferase: ilvE.
- L-Valine <=> 3-Methyl-2-oxobutanoic acid. L-Valine + H2O + NAD+ <=> 3-Methyl-2-oxobutanoic acid + Ammonia + NADH + H+ (R01434, EC 1.4.1.9). Catalysed by leucine dehydrogenase: QRY64_23745.
- 2-Methyl-3-oxopropanoate => Propanoyl-CoA. 2-Methyl-3-oxopropanoate + CoA + NAD+ <=> Propanoyl-CoA + CO2 + NADH + H+ (R00922, EC 1.2.1.27). Catalysed by malonate-semialdehyde dehydrogenase (acetylating) / methylmalonate-semialdehyde dehydrogenase: QRY64_01530, QRY64_14015.
- L-Isoleucine => (S)-3-Methyl-2-oxopentanoic acid. L-Isoleucine + H2O + Oxygen <=> (S)-3-Methyl-2-oxopentanoic acid + Ammonia + Hydrogen peroxide (R02197, EC 1.4.3.2). Catalysed by L-amino-acid oxidase: QRY64_11750, QRY64_12210.
- L-Isoleucine <=> (S)-3-Methyl-2-oxopentanoic acid. L-Isoleucine + 2-Oxoglutarate <=> (S)-3-Methyl-2-oxopentanoic acid + L-Glutamate (R02199, EC 2.6.1.42). Catalysed by branched-chain amino acid aminotransferase: ilvE.
- L-3-Aminoisobutanoate <=> (S)-Methylmalonate semialdehyde. L-3-Aminoisobutanoate + 2-Oxoglutarate <=> (S)-Methylmalonate semialdehyde + L-Glutamate (R04188, EC 2.6.1.22). Catalysed by 4-aminobutyrate aminotransferase / (S)-3-amino-2-methylpropionate transaminase / 5-aminovalerate transaminase: gabT (QRY64_04190).
